MapMan bin: Chromatin organisation > post-translational histone modification > histone lysine methylation > JmjC group histone demethylase activities > histone demethylase (PKDM8)
Species: Brassica napus
Database: MapMan bin assignment (PLAZA 5.0)
Identifier: 12.3.3.8.5
Parent bin: Chromatin organisation > post-translational histone modification > histone lysine methylation > JmjC group histone demethylase activities

Genes assigned to this bin (5):
- A02p30480
- A09p22670
- C02p48060
- C07p30500
- C09p29150
